Methylglyoxal degradation in Puniceibacterium antarcticum

Class: Secondary metabolite metabolism. Proteins placed by automatic annotation (unreviewed entries).

Sub-pathway: (R)-lactate from methylglyoxal
Step 2 of 2: hydroxyacylglutathione hydrolase (EC 3.1.2.6). Genes: gloB (P775_22400, A0A2G8R8M8)
  an S-(2-hydroxyacyl)glutathione + H2O = a 2-hydroxy carboxylate + glutathione + H(+) [RHEA:21864]
